A KEGG organism pathway
Organism: Xenorhabdus taiwanensis (Prokaryotes > Bacteria > Enterobacteria > Xenorhabdus)
Genes are placed on KEGG's reference pathway by orthology. The organism may not use every step.
Only part of this genome's gene assignments is listed here.

Reaction sequence 1 (genes listed for only part of it)
(1) L-Aspartate => 4-Phospho-L-aspartate. ATP + L-Aspartate <=> ADP + 4-Phospho-L-aspartate (R00480, EC 2.7.2.4). Catalysed by bifunctional aspartokinase / homoserine dehydrogenase 1: thrA (TCT1_06020).
(2) 4-Phospho-L-aspartate => L-Aspartate 4-semialdehyde. L-Aspartate 4-semialdehyde + Orthophosphate + NADP+ <=> 4-Phospho-L-aspartate + NADPH + H+ (R02291, EC 1.2.1.11). Catalysed by aspartate-semialdehyde dehydrogenase: asd_1 (TCT1_00060).
(3) L-Aspartate 4-semialdehyde => (2S,4S)-4-Hydroxy-2,3,4,5-tetrahydrodipicolinate. Reaction R10147.
(4) (2S,4S)-4-Hydroxy-2,3,4,5-tetrahydrodipicolinate => 2,3,4,5-Tetrahydrodipicolinate. 2,3,4,5-Tetrahydrodipicolinate + NAD+ + H2O <=> (2S,4S)-4-Hydroxy-2,3,4,5-tetrahydrodipicolinate + NADH + H+ (R04198, EC 1.17.1.8). Catalysed by 4-hydroxy-tetrahydrodipicolinate reductase: dapB (TCT1_05670). Alternatively: 2,3,4,5-Tetrahydrodipicolinate + NADP+ + H2O <=> (2S,4S)-4-Hydroxy-2,3,4,5-tetrahydrodipicolinate + NADPH + H+ (R04199, EC 1.17.1.8). Catalysed by 4-hydroxy-tetrahydrodipicolinate reductase: dapB.
(5) 2,3,4,5-Tetrahydrodipicolinate => N-Succinyl-2-L-amino-6-oxoheptanedioate. Succinyl-CoA + 2,3,4,5-Tetrahydrodipicolinate + H2O <=> CoA + N-Succinyl-2-L-amino-6-oxoheptanedioate (R04365, EC 2.3.1.117). Catalysed by 2,3,4,5-tetrahydropyridine-2,6-dicarboxylate N-succinyltransferase: dapD (TCT1_31120).
(6) N-Succinyl-2-L-amino-6-oxoheptanedioate <=> N-Succinyl-LL-2,6-diaminoheptanedioate. Reaction R04475.
(7) N-Succinyl-LL-2,6-diaminoheptanedioate => LL-2,6-Diaminoheptanedioate. Reaction R02734.
(8) LL-2,6-Diaminoheptanedioate <=> meso-2,6-Diaminoheptanedioate (R02735, EC 5.1.1.7). Catalysed by diaminopimelate epimerase: dapF (TCT1_33930).
(9) meso-2,6-Diaminoheptanedioate => L-Lysine. Reaction R00451.

Further reactions
L-Homoserine <=> L-Aspartate 4-semialdehyde. L-Homoserine + NAD+ <=> L-Aspartate 4-semialdehyde + NADH + H+ (R01773, EC 1.1.1.3). Catalysed by bifunctional aspartokinase / homoserine dehydrogenase 1: thrA.
L-Homoserine <=> L-Aspartate 4-semialdehyde. L-Homoserine + NADP+ <=> L-Aspartate 4-semialdehyde + NADPH + H+ (R01775, EC 1.1.1.3). Catalysed by bifunctional aspartokinase / homoserine dehydrogenase 1: thrA.

The pathway described above: Lysine biosynthesis - Xenorhabdus taiwanensis
KEGG pathway xta00300
Class: Metabolism > Amino acid metabolism
